Reactions with no subsystem in Butyricimonas faecalis
Subsystem of 2093856.3 (emmamglass/ProbioticsAndWomensHealth), a genome-scale metabolic model of Butyricimonas faecalis. It holds 112 reactions and 132 genes.
Identifiers like buy:D8S85_09550 are KEGG genes, often of other species, which seem to stand in for this genome's matching genes.

1. 2-Propyn-1-al:NAD+ oxidoreductase, EC 1.2.1.3
   2-Propyn-1-al + H2O + NAD <-> Propynoate + NADH + 2 H+  (cytosol)
   Genes: buy:D8S85_09550

2. CTP:tRNA cytidylyltransferase, EC 2.7.7.72
   CTP + tRNA with a 3' cytidine <-> tRNA with a 3' CC + PPi + H+  (cytosol)
   Genes: gfo:GFO_2283 or jda:BW727_100661

3. ATP:tRNA adenylyltransferase, EC 2.7.7.72
   ATP + tRNA with a 3' CC <-> PPi + tRNA with a 3' CCA end + H+  (cytosol)
   Genes: gfo:GFO_2283 or jda:BW727_100661

4. NADH:(quinone-acceptor) oxidoreductase, EC 1.6.5.2
   Vitamin K + NADH + H+ <-> Reduced Vitamin K + NAD  (cytosol)
   Genes: lot:AXF11_02155 or bbp:BBPR_1114 or dat:HRM2_16600

5. ATP:N-acetyl-D-glucosamine 1-phosphotransferase, EC 2.7.1.162
   ATP + N-Acetyl-beta-D-glucosamine <-> 2-acetamido-2-deoxy-1-O-phosphonato-alpha-D-glucopyranose + ADP + H+  (cytosol)
   Genes: ngl:RG1141_CH40130 or buy:D8S85_18320

6. ATP:N-acetyl-D-hexosamine 1-phosphotransferase, EC 2.7.1.162
   N-Acetyl-D-hexosamine + ATP <-> 2-acetamido-2-deoxy-1-O-phosphonato-alpha-D-glucopyranose + ADP + H+  (cytosol)
   Genes: bbf:BBB_0978

7. Pled, EC 2.7.7.65
   2 GTP <-> cdiGMP + 2 PPi + 2 H+  (cytosol)
   Genes: sat:SYN_00875 or pbh:AAW51_0027 or pep:AQ505_20000 or paco:AACT_2886 or mls:MSLAZ_1145 or nap:C3L23_00405 or caby:Cabys_1654 or mbu:Mbur_2108 or kst:KSMBR1_1896 or caby:Cabys_720 or amr:AM1_C0365 or gba:J421_2715 or mmh:Mmah_1021 or cale:FDN13_13375 or wsu:WS0344 or can:Cyan10605_0790 or mpy:Mpsy_1340 or dov:DSCO28_27300 or nmu:Nmul_A2693 or msz:MSSIH_1362

8. Phosphodiesterase (Misleading), EC 3.1.4.52
   H2O + cdiGMP <-> 5'-Phosphoguanylyl(3'->5')guanosine + H+  (cytosol)
   Genes: vmi:AL543_17565

9. 4-(phosphonooxy)threonine:NAD oxidoreductase, EC 1.1.1.262
   NAD + 4-(Phosphonooxy)-threonine -> NADH + CO2 + 3-Amino-2-oxopropyl phosphate  (cytosol)
   Genes: mbas:ALGA_2029 or rhj:HZY79_12550

10. Udp Glucose Nad 6 Oxidoreductase
   H2O + NAD + UDP-glucose -> UDPglucuronate + NADH + 4 H+  (cytosol)
   Genes: buy:D8S85_13710 or bfs:BF9343_1478 or buy:D8S85_19770 or bis:DXK01_017960

11. Alpha-D-Glucuronate:N-Acetyl-Beta-D-Galactosaminyl-(1->4)-Beta-D-Glucuronosyl-Proteoglycan 3-Beta-Glucuronosyltransferase, EC 2.4.1.226
   N-Acetyl-beta-D-galactosaminyl-(1->4)-beta-D- glucuronosylproteoglycan + UDPglucuronate <-> beta-D-Glucuronosyl-(1->3)-N-acetyl-beta-D-galactosaminyl-(1->4)- beta-D-glucuronosylproteoglycan + UDP  (cytosol)
   Genes: ag:BAC00523

12. Hydrogen Sulfide Nadp Oxidoreductase
   H2S + 3 H2O + NADP <-> Sulfite + NADPH + 5 H+  (cytosol)
   Genes: rpc:RPC_0660 or pfib:PI93_013605 or sse:Ssed_3767

13. O3-Acetyl-L-serine acetate-lyase (adding hydrogen sulfide), EC 2.5.1.47, 2.5.1.49
   H2S2O3 + O-Acetyl-L-serine + trdrd <-> Acetate + H+ + Sulfite + L-Cysteine + trdox  (cytosol)
   Genes: pfla:Pflav_073950

14. Amp,Sulfite:Thioredoxin-Disulfide Oxidoreductase(Adenosine-5'-Phosphosulfate-Forming), EC 1.8.4.10
   APS + trdrd <-> AMP + H+ + Sulfite + trdox  (cytosol)

15. 2'-Deoxyribonucleoside Triphosphate:Oxydized-Thioredoxin 2'-Oxidoreductase, EC 1.17.4.2
   2'-Deoxyribonucleoside triphosphate + H2O + trdox <-> Ribonucleoside triphosphate + trdrd  (cytosol)
   Genes: cace:CACET_c36640

16. Protein biosynthesis
   0.5 L-Alanine + 0.25 L-Arginine + 0.5 L-Asparagine + 0.5 L-Aspartate + 0.05 L-Cysteine + 0.25 L-Glutamine + 0.5 L-Glutamate + 0.5 Glycine + 0.05 L-Histidine + 0.5 L-Isoleucine + 0.5 L-Leucine + 0.5 L-Lysine + 0.25 L-Methionine + 0.5 L-Phenylalanine + 0.25 L-Proline + 0.5 L-Serine + 0.5 L-Threonine + 0.05 L-Tryptophan + 0.25 L-Tyrosine + 0.5 L-Valine + H2O + 20 ATP -> Protein biosynthesis + 20 ADP + 20 Phosphate  (cytosol)

17. Biomass Reaction
   0.4 Protein biosynthesis + 0.15 RNA transcription + 0.05 DNA replication + 0.05 Lipid + 0.2 Cell Wall polymer + 0.2 Cofactor Pool + 20 H2O + 20 ATP -> Biomass + 20 ADP + 20 Phosphate  (cytosol)

18. Aconitate Hydratase, Glyoxysome, EC 4.2.1.3
   Citrate <-> Isocitrate  (cytosol)
   Genes: hyf:DTO96_101282

19. ATP:adenylylsulfate 3'-phosphotransferase, EC 2.7.1.25
   Adenylylselenate + ATP <-> 3'-Phosphoadenylylselenate + ADP + H+  (cytosol)
   Genes: nde:NIDE0411 or rpd:RPD_1153 or alus:STSP2_00020 or bbt:BBta_6984 or dvn:HQ394_03370 or gpo:GPOL_c14190

20. N-Acetylmuramoyl-Ala amidohydrolase, EC 3.5.1.28
   N-Acetylmuramoyl-Ala + H2O <-> N-Acetyl-D-muramoate + L-Alanine  (cytosol)
   Genes: buy:D8S85_19540 or hso:HS_1082 or bal:BACI_c52250 or buy:D8S85_07955 or asf:SFBM_0237 or cno:NT01CX_2157 or pek:FFJ24_018405 or pmar:B0X71_07355 or buy:D8S85_10285 or buy:D8S85_00480 or buy:D8S85_14080 or buy:D8S85_19685 or top:TOPB45_0428 or hmn:HM131_05015

21. (FeFe)-hydrogenase, EC 1.12.7.2, 1.12.99.-
   2 Reducedferredoxin + 2 H+ <-> 2 Oxidizedferredoxin + H2  (cytosol)
   Genes: hor:Hore_02090 or ctc:CTC_02417 or vai:BU251_04515 or atm:ANT_22050 or nth:Nther_0884 or dwd:DSCW_39420

22. 2-oxoglutarate synthase, EC 1.2.7.3
   Succinyl-CoA + CO2 + H+ + Reducedferredoxin <-> CoA + 2-Oxoglutarate + Oxidizedferredoxin  (cytosol)
   Genes: buy:D8S85_09190 or thq:T2812B_05380 or buy:D8S85_09175 or buy:D8S85_09715 or buy:D8S85_09180 or dor:Desor_1875 or buy:D8S85_09710 or buy:D8S85_09185

23. rxn43849_c, EC 2.6.1.111
   3-Aminobutanoyl-CoA + 2-Oxoglutarate <-> L-Glutamate + Acetoacetyl-CoA  (cytosol)

24. nitrogenase
   8 ferredoxin (reduced) 2[4Fe-4S] + 32 H2O + 32 ATP + N2 <-> 8 ferredoxin (oxidized) 2[4Fe-4S] + 32 ADP + 32 Phosphate + 2 NH3 + 22 H+ + H2  (cytosol)

25. rxn41598_c, EC 1.18.6.2
   12 Reduced-ferredoxins + 40 H2O + 40 ATP + N2 <-> 12 Oxidized-ferredoxins + 40 ADP + 40 Phosphate + 2 NH3 + 26 H+ + 3 H2  (cytosol)

26. Phenylacetyl-CoA oxygenase/reductase
   O2 + Phenylacetyl-CoA + H2 <-> 1,2-Dihydroxy-1,2-dihydrophenylacetyl-CoA  (cytosol)

27. 1,2-Dihydroxy-1,2-dihydrophenylacetyl-CoA Hydratase/Isomerase/Ketothiolase complex
   1,2-Dihydroxy-1,2-dihydrophenylacetyl-CoA + 2 H2O + CoA <-> Acetyl-CoA + H+ + (3S)-3-Hydroxyadipyl-CoA + H2  (cytosol)

28. B-Ketoacyl Synthetase (Palmitate, N-C16:0)
   14 NADPH + Acetyl-CoA + 20 H+ + 7 Malonyl-CoA -> 6 H2O + 14 NADP + 8 CoA + 7 CO2 + Palmitate  (cytosol)

29. Phospholipase A1 (phosphatidate, n-C16:0) (periplasm), EC 3.1.1.32
   1,2-dihexadecanoyl-sn-glycerol 3-phosphate + H2O <-> 2-hexadecanoyl-sn-glycerol 3-phosphate + H+ + Palmitate  (cytosol)

30. Lysophospholipase L2 (2-acylglycerophosphotidate, n-C16:0), EC 3.1.1.5
   H2O + 2-hexadecanoyl-sn-glycerol 3-phosphate <-> 2 H+ + Glycerol-3-phosphate + Palmitate  (cytosol)

31. Phosphatidylglycerol synthase (n-C14:0), EC 2.7.8.5
   CDP-1,2-ditetradecanoylglycerol + Glycerol-3-phosphate <-> Phosphatidylglycerophosphate ditetradecanoyl + CMP  (cytosol)

32. Lipid composition
   0.005 Phosphatidylglycerophosphate dihexadecanoyl + 0.005 Phosphatidylglycerophosphate ditetradecanoyl + 0.005 Phosphatidylglycerol dioctadecanoyl + 0.005 Diglucosyl-1,2 dipalmitoylglycerol + 0.005 Diglucosyl-1,2 dimyristoylglycerol + 0.005 Monoglucosyl-1,2 dipalmitoylglycerol + 0.005 Monoglucosyl-1,2 dimyristoylglycerol -> Lipid  (cytosol)

33. Lysophospholipase L2 (2-acylglycerophosphotidate, n-C18:0), EC 3.1.1.5
   2-octadecanoyl-sn-glycerol 3-phosphate + H2O <-> ocdca + 2 H+ + Glycerol-3-phosphate  (cytosol)

34. Sn-Glycerol-3-Phosphate:D-Glucose 6-Phosphotransferase, EC 2.7.1.142
   Glycerol-3-phosphate + beta-D-Glucose <-> Glycerol + beta-D-Glucose 6-phosphate  (cytosol)

35. cardiolipin synthase (periplasmic, n-C18:0)
   2 Phosphatidylglycerol dioctadecanoyl <-> Glycerol + cardiolipin tetraoctadecanoyl  (cytosol)

36. cardiolipin hydrolase (periplasm, n-C18:0)
   cardiolipin tetraoctadecanoyl + H2O <-> 1,2-dioctadecanoyl-sn-glycerol 3-phosphate + Phosphatidylglycerol dioctadecanoyl  (cytosol)

37. Phospholipase A1 (phosphatidate, n-C18:0) (periplasm), EC 3.1.1.32
   H2O + 1,2-dioctadecanoyl-sn-glycerol 3-phosphate <-> H+ + ocdca + 2-octadecanoyl-sn-glycerol 3-phosphate  (cytosol)

38. glycerol-3-phosphate acyltransferase (C14:0), EC 2.3.1.15
   Glycerol-3-phosphate + Myristoyl-ACP <-> ACP + 1-tetradecanoyl-sn-glycerol 3-phosphate  (cytosol)

39. 1-tetradecanoyl-sn-glycerol 3-phosphate O-acyltransferase (n-C14:0), EC 2.3.1.51
   1-tetradecanoyl-sn-glycerol 3-phosphate + H+ + Myristoyl-ACP <-> 1,2-ditetradecanoyl-sn-glycerol 3-phosphate + ACP  (cytosol)

40. diacylglycerol kinase (n-C14:0), EC 2.7.1.107
   1,2-Diacyl-sn-glycerol ditetradecanoyl + ATP <-> 1,2-ditetradecanoyl-sn-glycerol 3-phosphate + ADP  (cytosol)

41. CDP-diacylglycerol synthetase (n-C14:0), EC 2.7.7.41
   CTP + 1,2-ditetradecanoyl-sn-glycerol 3-phosphate <-> PPi + H+ + CDP-1,2-ditetradecanoylglycerol  (cytosol)

42. Phosphatidylglycerol synthase (n-C16:0), EC 2.7.8.5
   Glycerol-3-phosphate + CDP-1,2-dihexadecanoylglycerol <-> CMP + Phosphatidylglycerophosphate dihexadecanoyl  (cytosol)

43. Cofactor Pool
   0.005 Ca2+ + 0.005 BIOT + 0.005 PAN + 0.005 Pyridoxol + 0.005 Folate + 0.005 Nicotinamide + 0.005 ABEE + 0.005 Riboflavin + 0.005 Thiamin + 0.005 Co2+ + 0.005 Mn2+ + 0.005 Mg + 0.005 Na+ + 0.005 Fe2+ + 0.005 K+ + 0.005 Cl- + 0.005 Acetyl-CoA + 0.0005 CoA + 0.0005 FAD + 0.005 NAD + 0.005 NADH + 0.005 NADP + 0.005 NADPH + 0.005 ATP + 0.005 ADP + 0.5 Phosphate + 0.005 PPi + 0.005 GTP + 0.005 GDP -> Cofactor Pool  (cytosol)

44. B-Ketoacyl Synthetase (Octadecanoate)
   16 NADPH + Acetyl-CoA + 23 H+ + 8 Malonyl-CoA -> 7 H2O + 16 NADP + 9 CoA + 8 CO2 + ocdca  (cytosol)

45. Fatty acid oxidation (octadecanoate)
   8 NADH + PPi + AMP + 9 Acetyl-CoA + 9 H+ + 8 FADH2 -> 8 H2O + ATP + 8 NAD + 9 CoA + 8 FAD + ocdca  (cytosol)

46. Fatty acid oxidation (Dodecanoate, Lauric Acid, C12:0)
   5 NADH + PPi + AMP + 6 Acetyl-CoA + 6 H+ + 5 FADH2 -> 5 H2O + ATP + 5 NAD + 6 CoA + 5 FAD + ddca  (cytosol)

47. Fatty acid oxidation (n-C16:0)
   7 NADH + PPi + AMP + 8 Acetyl-CoA + 8 H+ + 7 FADH2 -> 7 H2O + ATP + 7 NAD + 8 CoA + 7 FAD + Palmitate  (cytosol)

48. RXN-11281
   neryl cation <-> alpha-terpinyl cation + H2  (cytosol)

49. RXN-11289
   Isopentenyldiphosphate + DMAPP + H2 <-> PPi + 4 H+ + neryl diphosphate  (cytosol)

50. RXN-11280
   neryl diphosphate + 3 H+ <-> neryl cation + PPi  (cytosol)

51. RXN-11287
   alpha-terpinyl cation <-> (-)-beta-Phellandrene + H+  (cytosol)

52. indolepyruvate ferredoxin oxidoreductase (phenylpyvurate)
   CoA + Phenylpyruvate + 2 ferredoxin (oxidized) 2[4Fe-4S] <-> CO2 + H+ + Phenylacetyl-CoA + 2 ferredoxin (reduced) 2[4Fe-4S]  (cytosol)

53. Methanol Hydrogen Peroxide Oxidoreductase, EC 1.11.1.21, 1.11.1.6, 1.11.1.7
   H2O2 + Methanol -> Formaldehyde + 2 H2O  (cytosol)
   Genes: buy:D8S85_09525

54. [enzyme]-S-sulfanylcysteine:tRNA-uridine sulfurtransferase(ATP-hydrolysing), EC 2.8.1.4
   tRNA uridine + C15812 + ATP <-> tRNA containing s2U + C15811 + PPi + AMP  (cytosol)
   Genes: buy:D8S85_09000 or buy:D8S85_18990

55. Alpha-Amylase, Amy3, Putative / 1,4-Alpha-D-Glucan Glucanohydrolase, Putative, EC 3.2.1.1
   Starch <-> Dextrin  (cytosol)
   Genes: buy:D8S85_00735

56. 3'(2'),5'-BISPHOSPHATE-NUCLEOTIDASE-RXN, EC 3.1.3.7
   Adenosine 3-5-bisphosphate + H2O -> Phosphate + AMP  (cytosol)
   Genes: dal:Dalk_2742 or buy:D8S85_07425 or buy:D8S85_02500 or kst:KSMBR1_2007 or cchv:BTM20_09890 or xcp:XCR_3261

57. Nicotinate Nucleotide Pyrophosphate Phosphoribosyltransferase Carboxylating
   3 Quinolinate + H+ + 5 PRPP -> 13 CO + 6 PPi + 3 Nicotinate ribonucleotide  (cytosol)
   Genes: buy:D8S85_04710

58. Purine-Nucleoside:Phosphate Ribosyltransferase, EC 2.4.2.1
   Purine + Ribose 1-phosphate -> Nebularine + Phosphate  (cytosol)
   Genes: buy:D8S85_17890

59. biotin carboxylase, EC 6.3.4.14
   Holo-[carboxylase] + ATP + H2CO3 <-> Carboxybiotin-carboxyl-carrier protein + ADP + Phosphate + H+  (cytosol)
   Genes: buy:D8S85_11170

60. Cyanoglycoside glucohydrolase, EC 3.2.1.21
   Cyanoglycoside + H2O <-> Cyanohydrin + D-Glucose  (cytosol)
   Genes: bfs:BF9343_2818 or boa:Bovatus_02460 or buy:D8S85_09470

61. B-Galactosidase, EC 3.2.1.108, 3.2.1.23
   Galactose + D-Glucose -> LACT + H2O  (cytosol)
   Genes: alus:STSP2_02529 or buy:D8S85_12935

62. R05659
   2-Inosose -> D-2,3-Diketo 4-deoxy-epi-inositol + H2O  (cytosol)
   Genes: tez:BKM78_09430

63. rxn02425
   H2O + L-methylmalonyl-CoA -> CoA + H+ + Methylmalonate  (cytosol)
   Genes: spot:G6548_17045

64. Histidinol dehydrogenase, EC 1.1.1.23
   H2O + 2 NAD + L-Histidinol <-> 2 NADH + 3 H+ + L-Histidine  (cytosol)
   Genes: buy:D8S85_20370

65. Protein N6 Octanoyl Lysine Sulfur Sulfurtransferase
   2 S + S-Adenosyl-L-methionine + Protein N6-(octanoyl)lysine <-> Protein N6-(lipoyl)lysine + L-Methionine + H+ + 5'-Deoxyadenosine  (cytosol)
   Genes: buy:D8S85_02680 or thes:FHQ07_07395

66. 1.3.1.10-RXN, EC 1.3.1.104, 1.3.1.39
   Acyl-[acyl-carrier protein] + NADP <-> trans-2,3-Dehydroacyl-[acyl-carrier protein] + NADPH + H+  (cytosol)
   Genes: buy:D8S85_02600

67. Fructokinase, EC 2.7.1.1, 2.7.1.4
   ATP + D-Fructose <-> ADP + H+ + D-fructose-6-phosphate  (cytosol)
   Genes: buy:D8S85_19845

68. R05617_c
   14 Farnesylfarnesylgeraniol + 37 1-4-Dihydroxy-2-naphthoate <-> 27 CO2 + 14 PPi + 135 H+ + 47 2dmmq7  (cytosol)
   Genes: buy:D8S85_05165

69. Udp-N-Acetyl-D-Galactosamine:D-Glucuronyl-N-Acetyl-1,3-Beta-D-Galactosaminylproteoglycan Beta-1,4-N-Acetylgalactosaminyltransferase, EC 2.4.1.175
   D-Glucuronyl-N-acetyl-1,3-beta-D-galactosaminylproteoglycan + UDP-N-acetyl-D-galactosamine <-> N-Acetyl-beta-D-galactosaminyl-1,4-beta-D-glucuronyl-N-acetyl-1,3- beta-D-galactosaminylproteoglycan + UDP  (cytosol)
   Genes: ag:BAC00523

70. 2-dehydro-L-idonate:NADP+ 5-oxidoreductase, EC 1.1.1.274
   2-Dehydro-D-galactonate + NADP <-> 2,5-diketo-D-gluconate + NADPH + H+  (cytosol)
   Genes: bsd:BLASA_4834 or buy:D8S85_01425

71. dTDPglucose 4-epimerase, EC 5.1.3.2
   dTDPglucose <-> dTDP-galactose  (cytosol)
   Genes: acel:acsn021_09420 or buy:D8S85_18070 or aey:CDG81_09010 or thin:CRN91_03465 or bsed:DN745_17615

72. 4-amino-4-deoxy-alpha-L-arabinopyranosyl ditrans,octacis-undecaprenyl phosphate:KDO2-lipid A 4-amino-4-deoxy-alpha-L-arabinopyranosyltransferase, EC 2.4.2.43
   Undecaprenyl phosphate alpha-L-Ara4N + kdo2-lipid a <-> alpha-Kdo-(2->4)-alpha-Kdo-(2->6)-[4-P-L-Ara4N]-lipid A + (2Z,6Z,10Z,14Z,18Z,22Z,26Z,30Z,34E,38E)-3,7,11,15,19,23,27,31,35,39,43-undecamethyltetratetraconta-2,6,10,14,18,22,26,30,34,38,42-undecaen-1-yl phosphate  (cytosol)
   Genes: oaq:DZC78_05535 or dsa:Desal_2867

73. UDP-glucose:ditrans,octacis-undecaprenyl-phosphate glucose phosphotransferase, EC 2.7.8.31
   (2Z,6Z,10Z,14Z,18Z,22Z,26Z,30Z,34E,38E)-3,7,11,15,19,23,27,31,35,39,43-undecamethyltetratetraconta-2,6,10,14,18,22,26,30,34,38,42-undecaen-1-yl phosphate + UDP-glucose <-> alpha-D-Glucopyranosyl-diphospho-ditrans,octacis-undecaprenol + UMP  (cytosol)
   Genes: xfm:Xfasm12_1536 or pbor:BSF38_00473 or hrr:HZS55_05840

74. Undecaprenyl Phosphate-Alpha-L-Ara4N Transferase, EC 2.4.2.43
   Lipid IV(A) + Undecaprenyl phosphate alpha-L-Ara4N <-> Lipid IIA + (2Z,6Z,10Z,14Z,18Z,22Z,26Z,30Z,34E,38E)-3,7,11,15,19,23,27,31,35,39,43-undecamethyltetratetraconta-2,6,10,14,18,22,26,30,34,38,42-undecaen-1-yl phosphate  (cytosol)
   Genes: oaq:DZC78_05535 or dsa:Desal_2867

75. Undecaprenyl Phosphate-Alpha-L-Ara4N Transferase, EC 2.4.2.43
   kdo2-lipid iva + Undecaprenyl phosphate alpha-L-Ara4N <-> 4'-alpha-L-Ara4N-alpha-KDO-(2->4)-alpha-KDO-(2->6)-lipid IVA + (2Z,6Z,10Z,14Z,18Z,22Z,26Z,30Z,34E,38E)-3,7,11,15,19,23,27,31,35,39,43-undecamethyltetratetraconta-2,6,10,14,18,22,26,30,34,38,42-undecaen-1-yl phosphate  (cytosol)
   Genes: oaq:DZC78_05535 or dsa:Desal_2867

76. L-Serine hydro-lyase (adding homocysteine), EC 4.2.1.22
   L-Serine + Selenohomocysteine <-> H2O + Selenocystathionine  (cytosol)
   Genes: fll:EI427_18610

77. Monocarboxylic acid amide amidohydrolase, EC 3.5.1.4
   Monocarboxylic acid amide + H2O <-> NH3 + Carboxylic acid  (cytosol)
   Genes: vei:Veis_0353 or lagg:B0E33_10030 or fbt:D770_25305

78. Fadh2:Nad+ Oxidoreductase, EC 1.5.1.37
   NADH + FAD + H+ <-> NAD + FADH2  (cytosol)
   Genes: psil:PMA3_18105

79. Reduced-Riboflavin:Nad+ Oxidoreductase, EC 1.5.1.30, 1.5.1.41
   NADH + 2 H+ + Riboflavin <-> Reduced riboflavin + NAD  (cytosol)
   Genes: psil:PMA3_18105

80. Glycodeoxycholate amidohydrolase, EC 3.5.1.24
   Glycodeoxycholate + H2O <-> Deoxycholate + Glycine  (cytosol)
   Genes: mmed:Mame_02196

81. Taurodeoxycholate amidohydrolase, EC 3.5.1.24
   Taurodeoxycholate + H2O <-> Taurine + Deoxycholate  (cytosol)
   Genes: mmed:Mame_02196

82. Dihydrolipoamide Dehydrogenase, EC 1.8.1.4
   Dihydrolipoamide + NAD <-> NADH + H+ + Lipoamide  (cytosol)
   Genes: buy:D8S85_18150

83. 3-Methyl-2-Oxobutanoate:Lipoamide Oxidoreductase(Decarboxylating And Acceptor-2-Methylpropanoylating), EC 1.2.4.4
   3-Methyl-2-oxobutanoate + Lipoamide + H+ -> S-(2-Methylpropionyl)-dihydrolipoamide + CO2  (cytosol)
   Genes: stq:Spith_2022 or sta:STHERM_c19760

84. 2-oxoisovalerate dehydrogenase, putative / 3-methyl-2-oxobutanoate dehydrogenase, putative / branched-chain alpha-keto acid dehydrogenase E1 alpha subunit, putative, EC 1.2.4.4
   2-Oxo-3-methylvalerate + H+ + Lipoamide <-> S-(2-Methylbutanoyl)-dihydrolipoamide + CO2  (cytosol)
   Genes: stq:Spith_2022 or sta:STHERM_c19760

85. rxn03282, EC 1.1.1.1
   5beta-Cholestane-3alpha,7alpha,26-triol + NAD <-> NADH + H+ + 3alpha,7alpha-Dihydroxy-5beta-cholestan-26-al  (cytosol)
   Genes: bfr:BF1290

86. 3alpha,7alpha-Dihydroxy-5beta-cholestan-26-al:NAD+ oxidoreductase, EC 1.2.1.3
   3alpha,7alpha-Dihydroxy-5beta-cholestan-26-al + H2O + NAD <-> 3alpha,7alpha-Dihydroxy-5beta-cholestanate + NADH + 2 H+  (cytosol)
   Genes: buy:D8S85_09550

87. Glucose 6-Phosphate Dehydrogenase (G6P-A), EC 1.1.1.49
   NADP + 6-O-phosphonato-alpha-D-glucopyranose <-> NADPH + H+ + 6-phospho-D-glucono-1-5-lactone  (cytosol)
   Genes: buy:D8S85_18010

88. Atp:L-Selenomethione S-Adenosyltransferase, EC 2.5.1.6
   H2O + ATP + Selenomethionine <-> Se-Adenosylselenomethionine + Phosphate + PPi + H+  (cytosol)
   Genes: buy:D8S85_17940

89. GDP-mannose:D-Glc-beta-(1->4)-Glc-alpha-1-diphospho-ditrans,octacis-undecaprenol 3-alpha-mannosyltransferase, EC 2.4.1.252
   D-Glc-beta-(1->4)-Glc-alpha-1-diphospho-ditrans,octacis-undecaprenol + GDP-mannose <-> D-Man-alpha-(1->3)-D-Glc-beta-(1->4)-D-Glc-alpha-1-diphospho-ditrans,octacis-undecaprenol + GDP  (cytosol)
   Genes: fes:HER31_17020

90. tRNA-guanine:queuine tRNA-ribosyltransferase, EC 2.4.2.29
   Base Q + tRNA guanine <-> tRNA queuine + Guanine  (cytosol)
   Genes: buy:D8S85_07800 or psf:PSE_3210

91. Cytochrome C Oxidase, EC 1.7.2.1, 1.9.3.1
   4 Cytochrome c2+ + O2 + 4 H+ <-> 4 Cytochrome c3+ + 2 H2O  (cytosol)
   Genes: hhy:Halhy_4875

92. tRNA containing 5-carboxymethylaminomethyl-2-thiouridine:oxygenoxidoreductase, EC 1.5.3.-
   tRNA containing cnm5s2U + H2O + O2 <-> tRNA containing 5-aminomethyl-2-thiouridine + H2O2 + Glyoxalate  (cytosol)
   Genes: cbla:CBLAS_1276

93. S-adenosyl-L-methionine:tRNA 5-methylaminomethyl-2-thiouridinemethyltransferase, EC 2.1.1.61
   tRNA containing 5-aminomethyl-2-thiouridine + S-Adenosyl-L-methionine <-> tRNA containing 5-methylaminomethyl-2-thiouridylate + S-Adenosyl-homocysteine + H+  (cytosol)
   Genes: cbla:CBLAS_1276

94. RNA transcription
   0.5 CTP + 0.5 UTP + 2 ATP + 0.5 GTP + H2O -> RNA transcription + 2 ADP + 2 Phosphate + PPi  (cytosol)

95. alcohol dehydrogenase [NAD(P)+], EC 1.1.1.71
   Fenchyl alcohol + NAD + H+ <-> (R)-(+)-Citronellal + NADH  (cytosol)

96. Aldehyde Dehydrogenase [Nad(P)+], EC 1.2.1.5
   H2O + NAD + (R)-(+)-Citronellal <-> NADH + Decanoate  (cytosol)

97. Sodium Pump, EC 3.6.3.9, 7.2.2.l
   2 K+ [extracellular] + 3 Na+ [extracellular] + H2O [extracellular] + ATP [cytosol] <-> 2 K+ [cytosol] + 3 Na+ [cytosol] + ADP [cytosol] + Phosphate [cytosol] + H+ [cytosol]

98. diacylglycerol kinase (n-C16:0), EC 2.7.1.107
   1,2-Diacyl-sn-glycerol dihexadecanoyl + ATP <-> ADP + 1,2-dihexadecanoyl-sn-glycerol 3-phosphate  (cytosol)

99. CDP-Diacylglycerol pyrophostatase (n-C16:0), EC 3.6.1.26
   CDP-1,2-dihexadecanoylglycerol + H2O <-> CMP + H+ + 1,2-dihexadecanoyl-sn-glycerol 3-phosphate  (cytosol)

100. Teichoic acid biosynthesis
   N-Acetyl-beta-D-mannosaminyl-1,4-N-acetyl-D- glucosaminyldiphosphoundecaprenol + CDPglycerol -> CMP + Teichoic acid  (cytosol)

101. Gram positive cell wall biosynthesis
   0.05 Teichoic acid + 1.5 generic peptidoglycan (mass) -> Cell Wall polymer  (cytosol)

102. palmitoyl-UDP-glucosyltransferase (monoglucosyl)
   UDP-glucose + 1,2-Diacyl-sn-glycerol dihexadecanoyl <-> UDP + Monoglucosyl-1,2 dipalmitoylglycerol  (cytosol)

103. palmitoyl-UDP-glucosyltransferase (diglucosyl)
   Monoglucosyl-1,2 dipalmitoylglycerol + UDP-glucose <-> Diglucosyl-1,2 dipalmitoylglycerol + UDP  (cytosol)

104. Deoxycytidine kinase, EC 2.7.1.74
   ATP + Deoxycytidine -> H+ + dCMP + dGDP  (cytosol)

105. myristoyl-UDP-glucosyltransferase (monoglucosyl)
   UDP-glucose + 1,2-Diacyl-sn-glycerol ditetradecanoyl <-> Monoglucosyl-1,2 dimyristoylglycerol + UDP  (cytosol)

106. myristoyl-UDP-glucosyltransferase (diglucosyl)
   UDP-glucose + Monoglucosyl-1,2 dimyristoylglycerol <-> Diglucosyl-1,2 dimyristoylglycerol + UDP  (cytosol)

107. Peptidoglycan synthesis
   Undecaprenyl-diphospho-N-acetylmuramoyl-(N-acetylglucosamine)-L-alanyl-gamma-D-glutamyl-L-lysyl-D-alanyl-D-alanine + Undecaprenyl-diphospho-N-acetylmuramoyl--N-acetylglucosamine-L-ala-D-glu-meso-2-6-diaminopimeloyl-D-ala-D-ala + 4 ATP + H2O -> generic peptidoglycan (mass) + Bactoprenyl diphosphate + 0.5 D-Alanine + 4 ADP + 4 Phosphate  (cytosol)

108. DNA replication
   dATP + 0.5 dCTP + TTP + 0.5 dGTP + 4 ATP + H2O -> DNA replication + 4 ADP + 4 Phosphate + PPi  (cytosol)

109. Lumped Isoleucine Synthesis, EC 1.1.1.86, 4.2.1.9
   NADPH + H+ + 2-Aceto-2-hydroxybutanoate <-> H2O + NADP + 3MOP  (cytosol)

110. 4-Aminobenzoate Hydroxylase, EC 1.14.13.27
   O2 + 2 H+ + ABEE + NADH-P-OR-NOP <-> H2O + CO2 + p-Aminophenol + NAD(P)+  (cytosol)

111. Nitric Oxide,Nad(P)H:Oxygen Oxidoreductase, EC 1.14.12.17
   2 O2 + 2 NO + NADH-P-OR-NOP <-> H+ + 2 Nitrate + NAD(P)+  (cytosol)

112. Nitrite:Nitrite Oxidoreductase, EC 1.7.6.1
   3 Nitrite <-> H2O + H+ + Nitrate + 2 NO  (cytosol)

Genes: buy:D8S85_09550, gfo:GFO_2283, jda:BW727_100661, lot:AXF11_02155, bbp:BBPR_1114, dat:HRM2_16600, stq:Spith_2022, sta:STHERM_c19760, xfm:Xfasm12_1536, pbor:BSF38_00473, hrr:HZS55_05840, ngl:RG1141_CH40130, buy:D8S85_18320, sat:SYN_00875, pbh:AAW51_0027, pep:AQ505_20000, paco:AACT_2886, mls:MSLAZ_1145, nap:C3L23_00405, caby:Cabys_1654, mbu:Mbur_2108, kst:KSMBR1_1896, caby:Cabys_720, amr:AM1_C0365, gba:J421_2715, mmh:Mmah_1021, cale:FDN13_13375, wsu:WS0344, can:Cyan10605_0790, mpy:Mpsy_1340, dov:DSCO28_27300, nmu:Nmul_A2693, msz:MSSIH_1362, mbas:ALGA_2029, rhj:HZY79_12550, buy:D8S85_13710, bfs:BF9343_1478, buy:D8S85_19770, bis:DXK01_017960, rpc:RPC_0660, pfib:PI93_013605, sse:Ssed_3767, hyf:DTO96_101282, nde:NIDE0411, rpd:RPD_1153, alus:STSP2_00020, bbt:BBta_6984, dvn:HQ394_03370, gpo:GPOL_c14190, buy:D8S85_19540, hso:HS_1082, bal:BACI_c52250, buy:D8S85_07955, asf:SFBM_0237, cno:NT01CX_2157, pek:FFJ24_018405, pmar:B0X71_07355, buy:D8S85_10285, buy:D8S85_00480, buy:D8S85_14080, buy:D8S85_19685, top:TOPB45_0428, hmn:HM131_05015, hor:Hore_02090, ctc:CTC_02417, vai:BU251_04515, atm:ANT_22050, nth:Nther_0884, dwd:DSCW_39420, buy:D8S85_09190, thq:T2812B_05380, buy:D8S85_09175, buy:D8S85_09715, buy:D8S85_09180, dor:Desor_1875, buy:D8S85_09710, buy:D8S85_09185, buy:D8S85_09525, alus:STSP2_02529, buy:D8S85_12935, buy:D8S85_09000, buy:D8S85_18990, buy:D8S85_00735, dal:Dalk_2742, buy:D8S85_07425, buy:D8S85_02500, kst:KSMBR1_2007, cchv:BTM20_09890, xcp:XCR_3261, buy:D8S85_04710, buy:D8S85_17890, buy:D8S85_11170, bfs:BF9343_2818, boa:Bovatus_02460, buy:D8S85_09470, cace:CACET_c36640, tez:BKM78_09430, spot:G6548_17045, buy:D8S85_20370, buy:D8S85_02680, thes:FHQ07_07395, buy:D8S85_02600, buy:D8S85_19845, buy:D8S85_05165, ag:BAC00523, bsd:BLASA_4834, buy:D8S85_01425, acel:acsn021_09420, buy:D8S85_18070, aey:CDG81_09010, thin:CRN91_03465, bsed:DN745_17615, oaq:DZC78_05535, dsa:Desal_2867, bbf:BBB_0978, fll:EI427_18610, pfla:Pflav_073950, vei:Veis_0353, lagg:B0E33_10030, fbt:D770_25305, psil:PMA3_18105, mmed:Mame_02196, buy:D8S85_18150, bfr:BF1290, buy:D8S85_18010, buy:D8S85_17940, vmi:AL543_17565, fes:HER31_17020, buy:D8S85_07800, psf:PSE_3210, hhy:Halhy_4875, cbla:CBLAS_1276